Predicted complex MDP1-NEDD8-MDP1-SH2D1A
Organism: Homo sapiens
Complex Portal accession: CPX-11073

Components:
1. NEDD8-MDP1 (UniProt E9PL57)
2. SH2D1A (SH2 domain-containing protein 1A, UniProt O60880)
3. MDP1 (Magnesium-dependent phosphatase 1, UniProt Q86V88)

hu.MAP: huMAP3_09953.1
Evidence: machine learning method evidence used in automatic assertion (ECO:0008004)